Secundilactobacillus paracollinoides TMW 1.1979
===============================================

Carbohydrate-active enzymes of this genome, by CAZy family (locus or protein name [GenBank protein]).
Taxonomy ID: 240427
Lineage: cellular organisms; Bacteria; Bacillati; Bacillota; Bacilli; Lactobacillales; Lactobacillaceae; Secundilactobacillus
Glycoside Hydrolases (GH) in 23 proteins; GlycosylTransferases (GT) in 19 proteins; Carbohydrate Esterases (CE) in 1 proteins; Carbohydrate-Binding Modules (CBM) in 6 proteins

GH2 (1): AYR61_01105 [ANZ60081.1]
GH3 (1): AYR61_04235 [ANZ60626.1]
GH8 (1): AYR61_05555 [ANZ60857.1]
GH25 (5): AYR61_02840 [ANZ60387.1]; AYR61_07195 [ANZ61147.1]; AYR61_14025 [ANZ62336.1]; AYR61_07535 [ANZ61210.1]; AYR61_14410 (fragment) [ANZ62561.1]
GH31 (2): AYR61_02035 [ANZ60251.1]; AYR61_04215 [ANZ62433.1]
GH36 (2): AYR61_02310 [ANZ60296.1]; AYR61_00990 [ANZ60060.1]
GH43 (1): AYR61_07095 [ANZ61127.1]
GH43+CBM91 (2): AYR61_06215 [ANZ60976.1]; AYR61_11650 [ANZ61937.1]
GH65 (3): AYR61_13390 [ANZ62237.1]; AYR61_03240 [ANZ60452.1]; AYR61_13385 [ANZ62236.1]
GH73 (3): AYR61_08415 [ANZ61374.1]; AYR61_09835 [ANZ61631.1]; AYR61_09840 [ANZ61632.1]
GH126 (1): AYR61_08635 [ANZ61416.1]
GH127 (1): AYR61_07120 [ANZ61132.1]
GT2 (5): AYR61_00120 [ANZ59915.1]; AYR61_00055 [ANZ59903.1]; AYR61_13975 [ANZ62327.1]; AYR61_00310 [ANZ59950.1]; AYR61_08655 [ANZ62479.1]
GT4 (3): AYR61_13870 [ANZ62308.1]; AYR61_13865 [ANZ62307.1]; AYR61_00060 [ANZ59904.1]
GT8 (3): AYR61_05650 (fragment) [ANZ60875.1]; AYR61_01295 (fragment) [ANZ60116.1]; AYR61_01290 [ANZ60115.1]
GT14 (1): AYR61_00070 (fragment) [ANZ59906.1]
GT26 (1): AYR61_00360 [ANZ59959.1]
GT28 (1): AYR61_10675 [ANZ61759.1]
GT51 (2): AYR61_12540 [ANZ62092.1]; AYR61_13275 [ANZ62220.1]
GT113 (1): AYR61_00045 (fragment) [ANZ59901.1]
GT119 (2): AYR61_10935 [ANZ61806.1]; AYR61_10170 [ANZ62491.1]
CE9 (1): AYR61_00370 [ANZ59961.1]
CBM50 (3): AYR61_06385 [ANZ61006.1]; AYR61_11905 [ANZ61983.1]; AYR61_08225 [ANZ61339.1]
CBM50+CBM50 (1): AYR61_10860 [ANZ61791.1]